Pentose phosphate pathway in Desulfobaculum bizertense DSM 18034

Class: Carbohydrate degradation. Proteins placed by automatic annotation (unreviewed entries).

Sub-pathway: D-glyceraldehyde 3-phosphate and beta-D-fructose 6-phosphate from D-ribose 5-phosphate and D-xylulose 5-phosphate (non-oxidative stage)
Step 2 of 3: transaldolase (EC 2.2.1.2). Genes: tal (SAMN02745702_01430, A0A1T4W2A5)
  D-sedoheptulose 7-phosphate + D-glyceraldehyde 3-phosphate = D-erythrose 4-phosphate + beta-D-fructose 6-phosphate [RHEA:17053]

Sub-pathway: D-ribulose 5-phosphate from D-glucose 6-phosphate (oxidative stage)
Step 1 of 3: glucose-6-phosphate dehydrogenase (NADP(+)) (EC 1.1.1.49); glucose-6-phosphate dehydrogenase [NAD(P)(+)] (EC 1.1.1.363). Genes: zwf (SAMN02745702_02836, A0A1T4WZW9)
  D-glucose 6-phosphate + NADP(+) = 6-phospho-D-glucono-1,5-lactone + NADPH + H(+) [RHEA:15841]
Step 2 of 3: 6-phosphogluconolactonase (EC 3.1.1.31). Genes: pgl (SAMN02745702_02712, A0A1T4WX37)
  6-phospho-D-glucono-1,5-lactone + H2O = 6-phospho-D-gluconate + H(+) [RHEA:12556]

Not placed at a step:
Other members. Genes: SAMN02745702_02835 (A0A1T4X027)
